ABCD4: predicted functional interactions
Reactome functional interaction network. Organism: Homo sapiens.

- ABCD4 has a predicted functional interaction (classifier score) with ABCA2 (0.92), ABCC1 (0.90), ABCD1 (0.88), ABCD2 (0.91), ABCD3 (0.89).